Urea cycle in Paenibacillus antibioticophila GD11
Subsystem of AGORA2 Paenibacillus antibioticophila GD11, a genome-scale metabolic model of Paenibacillus antibioticophila GD11, version 2.01. It holds 6 reactions and 7 genes.
Reactions are grouped by the subsystem they have in other AGORA2 strains.

1. N-acetylglutamate synthase (ACGS), EC 2.3.1.1
   Acetyl-CoA + L-glutamate → N-acetyl-L-glutamate(2-) + CoA + H+  (cytoplasm)
   Genes: TX85_RS12110 or TX85_RS17595

2. Acetylornithine deacetylase, reversible (ACODAr), EC 3.5.1.14, 3.5.1.16
   N(2)-acetyl-L-ornithine + H2O ⇌ Acetate + Ornithine  (cytoplasm)
   Genes: TX85_RS18095 or TX85_RS19620

3. ornithine carbamoyltransferase (OCBT), EC 2.1.3.3
   Carbamoyl phosphate + Ornithine ⇌ L-citrulline + H+ + phosphate  (cytoplasm)
   Genes: TX85_RS17580

4. N-acetyl-g-glutamyl-phosphate reductase (AGPR), EC 1.2.1.38
   2-acetamido-5-oxopentanoate + NADP+ + phosphate ⇌ N-acetyl-L-gamma-glutamyl phosphate(3-) + H+ + NADPH  (cytoplasm)
   Genes: TX85_RS17600

5. L-Glutamate 5-Semialdehyde Dehydratase (Spontaneous) (G5SADs)
   L-Glutamate 5-semialdehyde → 1-Pyrroline-5-carboxylate + H2O + H+  (cytoplasm)

6. Spermidine Synthase (SPMS), EC 2.5.1.16
   S-Adenosylmethioninamine + Putrescine → 5-Methylthioadenosine + H+ + Spermidine  (cytoplasm)
   Genes: TX85_RS25060